L-cysteine biosynthesis in Adhaeribacter rhizoryzae

Class: Amino-acid biosynthesis. Proteins placed by automatic annotation (unreviewed entries).

Sub-pathway: L-cysteine from L-serine
Step 2 of 2: cysteine synthase (EC 2.5.1.47). Genes: cysM (F0145_10400, A0A5M6DGU2)
  O-acetyl-L-serine + hydrogen sulfide = L-cysteine + acetate [RHEA:14829]
